Pathway: Fatty acid biosynthesis - Francisella persica
KEGG pathway fper00061
Organism: Francisella persica (Prokaryotes > Bacteria > other Gammaproteobacteria > Francisella)
Projected from a reference pathway through KEGG orthologs, so not all of it need apply to this organism.
Class: Metabolism > Lipid metabolism

[Fatty acid biosynthesis, elongation (module M00083, complete in this genome)]
1. Acetyl-[acyl-carrier protein] + Malonyl-[acyl-carrier protein] => Acetoacetyl-[acp]. Acetyl-[acyl-carrier protein] + Malonyl-[acyl-carrier protein] <=> Acetoacetyl-[acp] + CO2 + Acyl-carrier protein (R04355, EC 2.3.1.179). Catalysed by 3-oxoacyl-[acyl-carrier-protein] synthase II: ACH24_01205.
2. Acetoacetyl-[acp] <=> (3R)-3-Hydroxybutanoyl-[acyl-carrier protein]. (3R)-3-Hydroxybutanoyl-[acyl-carrier protein] + NADP+ <=> Acetoacetyl-[acp] + NADPH + H+ (R04533, EC 1.1.1.100). Catalysed by 3-oxoacyl-[acyl-carrier protein] reductase: fabG (ACH24_01215).
3. (3R)-3-Hydroxybutanoyl-[acyl-carrier protein] <=> But-2-enoyl-[acyl-carrier protein]. (3R)-3-Hydroxybutanoyl-[acyl-carrier protein] <=> But-2-enoyl-[acyl-carrier protein] + H2O (R04428, EC 4.2.1.59). Catalysed by 3-hydroxyacyl-[acyl-carrier-protein] dehydratase: ACH24_00590.
4. But-2-enoyl-[acyl-carrier protein] <=> Butyryl-[acp]. Butyryl-[acp] + NAD+ <=> But-2-enoyl-[acyl-carrier protein] + NADH + H+ (R04429, EC 1.3.1.9). Catalysed by enoyl-[acyl-carrier protein] reductase I: ACH24_04120. Alternatively: Butyryl-[acp] + NADP+ <=> But-2-enoyl-[acyl-carrier protein] + NADPH + H+ (R04430, EC 1.3.1.10). Catalysed by enoyl-[acyl-carrier protein] reductase I: ACH24_04120.
5. Butyryl-[acp] + Malonyl-[acyl-carrier protein] => 3-Oxohexanoyl-[acp]. Butyryl-[acp] + Malonyl-[acyl-carrier protein] <=> 3-Oxohexanoyl-[acp] + CO2 + Acyl-carrier protein (R04952, EC 2.3.1.179). Catalysed by 3-oxoacyl-[acyl-carrier-protein] synthase II: ACH24_01205.
6. 3-Oxohexanoyl-[acp] <=> (3R)-3-Hydroxyhexanoyl-[acyl-carrier protein]. (3R)-3-Hydroxyhexanoyl-[acyl-carrier protein] + NADP+ <=> 3-Oxohexanoyl-[acp] + NADPH + H+ (R04953, EC 1.1.1.100). Catalysed by 3-oxoacyl-[acyl-carrier protein] reductase: fabG.
7. (3R)-3-Hydroxyhexanoyl-[acyl-carrier protein] <=> trans-Hex-2-enoyl-[acp]. (3R)-3-Hydroxyhexanoyl-[acyl-carrier protein] <=> trans-Hex-2-enoyl-[acp] + H2O (R04954, EC 4.2.1.59). Catalysed by 3-hydroxyacyl-[acyl-carrier-protein] dehydratase: ACH24_00590.
8. trans-Hex-2-enoyl-[acp] <=> Hexanoyl-[acp]. Hexanoyl-[acp] + NAD+ <=> trans-Hex-2-enoyl-[acp] + NADH + H+ (R04955, EC 1.3.1.9). Catalysed by enoyl-[acyl-carrier protein] reductase I: ACH24_04120. Alternatively: Hexanoyl-[acp] + NADP+ <=> trans-Hex-2-enoyl-[acp] + NADPH + H+ (R04956, EC 1.3.1.10). Catalysed by enoyl-[acyl-carrier protein] reductase I: ACH24_04120.
9. Hexanoyl-[acp] + Malonyl-[acyl-carrier protein] => 3-Oxooctanoyl-[acp]. Hexanoyl-[acp] + Malonyl-[acyl-carrier protein] <=> 3-Oxooctanoyl-[acp] + CO2 + Acyl-carrier protein (R04957, EC 2.3.1.179). Catalysed by 3-oxoacyl-[acyl-carrier-protein] synthase II: ACH24_01205.
10. 3-Oxooctanoyl-[acp] <=> (3R)-3-Hydroxyoctanoyl-[acyl-carrier protein]. (3R)-3-Hydroxyoctanoyl-[acyl-carrier protein] + NADP+ <=> 3-Oxooctanoyl-[acp] + NADPH + H+ (R04536, EC 1.1.1.100). Catalysed by 3-oxoacyl-[acyl-carrier protein] reductase: fabG.
11. (3R)-3-Hydroxyoctanoyl-[acyl-carrier protein] <=> trans-Oct-2-enoyl-[acp]. (3R)-3-Hydroxyoctanoyl-[acyl-carrier protein] <=> trans-Oct-2-enoyl-[acp] + H2O (R04537, EC 4.2.1.59). Catalysed by 3-hydroxyacyl-[acyl-carrier-protein] dehydratase: ACH24_00590.
12. trans-Oct-2-enoyl-[acp] <=> Octanoyl-[acp]. Octanoyl-[acp] + NAD+ <=> trans-Oct-2-enoyl-[acp] + NADH + H+ (R04958, EC 1.3.1.9). Catalysed by enoyl-[acyl-carrier protein] reductase I: ACH24_04120. Alternatively: Octanoyl-[acp] + NADP+ <=> trans-Oct-2-enoyl-[acp] + NADPH + H+ (R04959, EC 1.3.1.10). Catalysed by enoyl-[acyl-carrier protein] reductase I: ACH24_04120.
13. Octanoyl-[acp] + Malonyl-[acyl-carrier protein] => 3-Oxodecanoyl-[acp]. Octanoyl-[acp] + Malonyl-[acyl-carrier protein] <=> 3-Oxodecanoyl-[acp] + CO2 + Acyl-carrier protein (R04960, EC 2.3.1.179). Catalysed by 3-oxoacyl-[acyl-carrier-protein] synthase II: ACH24_01205.
14. 3-Oxodecanoyl-[acp] <=> (3R)-3-Hydroxydecanoyl-[acyl-carrier protein]. (3R)-3-Hydroxydecanoyl-[acyl-carrier protein] + NADP+ <=> 3-Oxodecanoyl-[acp] + NADPH (R04534, EC 1.1.1.100). Catalysed by 3-oxoacyl-[acyl-carrier protein] reductase: fabG.
15. (3R)-3-Hydroxydecanoyl-[acyl-carrier protein] <=> trans-Dec-2-enoyl-[acp]. (3R)-3-Hydroxydecanoyl-[acyl-carrier protein] <=> trans-Dec-2-enoyl-[acp] + H2O (R04535, EC 4.2.1.59). Catalysed by 3-hydroxyacyl-[acyl-carrier-protein] dehydratase: ACH24_00590.
16. trans-Dec-2-enoyl-[acp] <=> Decanoyl-[acp]. Decanoyl-[acp] + NAD+ <=> trans-Dec-2-enoyl-[acp] + NADH + H+ (R04961, EC 1.3.1.9). Catalysed by enoyl-[acyl-carrier protein] reductase I: ACH24_04120. Alternatively: Decanoyl-[acp] + NADP+ <=> trans-Dec-2-enoyl-[acp] + NADPH + H+ (R04962, EC 1.3.1.10). Catalysed by enoyl-[acyl-carrier protein] reductase I: ACH24_04120.
17. Decanoyl-[acp] + Malonyl-[acyl-carrier protein] => 3-Oxododecanoyl-[acp]. Decanoyl-[acp] + Malonyl-[acyl-carrier protein] <=> 3-Oxododecanoyl-[acp] + CO2 + Acyl-carrier protein (R04963, EC 2.3.1.179). Catalysed by 3-oxoacyl-[acyl-carrier-protein] synthase II: ACH24_01205.
18. 3-Oxododecanoyl-[acp] <=> (3R)-3-Hydroxydodecanoyl-[acyl-carrier protein]. (3R)-3-Hydroxydodecanoyl-[acyl-carrier protein] + NADP+ <=> 3-Oxododecanoyl-[acp] + NADPH + H+ (R04964, EC 1.1.1.100). Catalysed by 3-oxoacyl-[acyl-carrier protein] reductase: fabG.
19. (3R)-3-Hydroxydodecanoyl-[acyl-carrier protein] <=> trans-Dodec-2-enoyl-[acp]. (3R)-3-Hydroxydodecanoyl-[acyl-carrier protein] <=> trans-Dodec-2-enoyl-[acp] + H2O (R04965, EC 4.2.1.59). Catalysed by 3-hydroxyacyl-[acyl-carrier-protein] dehydratase: ACH24_00590.
20. trans-Dodec-2-enoyl-[acp] <=> Dodecanoyl-[acyl-carrier protein]. Dodecanoyl-[acyl-carrier protein] + NAD+ <=> trans-Dodec-2-enoyl-[acp] + NADH + H+ (R04724, EC 1.3.1.9). Catalysed by enoyl-[acyl-carrier protein] reductase I: ACH24_04120. Alternatively: Dodecanoyl-[acyl-carrier protein] + NADP+ <=> trans-Dodec-2-enoyl-[acp] + NADPH + H+ (R04725, EC 1.3.1.10). Catalysed by enoyl-[acyl-carrier protein] reductase I: ACH24_04120.
21. Dodecanoyl-[acyl-carrier protein] + Malonyl-[acyl-carrier protein] => 3-Oxotetradecanoyl-[acp]. Dodecanoyl-[acyl-carrier protein] + Malonyl-[acyl-carrier protein] <=> 3-Oxotetradecanoyl-[acp] + CO2 + Acyl-carrier protein (R04726, EC 2.3.1.179). Catalysed by 3-oxoacyl-[acyl-carrier-protein] synthase II: ACH24_01205.
22. 3-Oxotetradecanoyl-[acp] <=> (3R)-3-Hydroxytetradecanoyl-[acyl-carrier protein]. (3R)-3-Hydroxytetradecanoyl-[acyl-carrier protein] + NADP+ <=> 3-Oxotetradecanoyl-[acp] + NADPH + H+ (R04566, EC 1.1.1.100). Catalysed by 3-oxoacyl-[acyl-carrier protein] reductase: fabG.
23. (3R)-3-Hydroxytetradecanoyl-[acyl-carrier protein] <=> trans-Tetradec-2-enoyl-[acp]. (3R)-3-Hydroxytetradecanoyl-[acyl-carrier protein] <=> trans-Tetradec-2-enoyl-[acp] + H2O (R04568, EC 4.2.1.59). Catalysed by 3-hydroxyacyl-[acyl-carrier-protein] dehydratase: ACH24_00590.
24. trans-Tetradec-2-enoyl-[acp] <=> Tetradecanoyl-[acp]. Tetradecanoyl-[acp] + NAD+ <=> trans-Tetradec-2-enoyl-[acp] + NADH + H+ (R04966, EC 1.3.1.9). Catalysed by enoyl-[acyl-carrier protein] reductase I: ACH24_04120. Alternatively: Tetradecanoyl-[acp] + NADP+ <=> trans-Tetradec-2-enoyl-[acp] + NADPH + H+ (R04967, EC 1.3.1.10). Catalysed by enoyl-[acyl-carrier protein] reductase I: ACH24_04120.
25. Tetradecanoyl-[acp] + Malonyl-[acyl-carrier protein] => 3-Oxohexadecanoyl-[acp]. Tetradecanoyl-[acp] + Malonyl-[acyl-carrier protein] <=> 3-Oxohexadecanoyl-[acp] + CO2 + Acyl-carrier protein (R04968, EC 2.3.1.179). Catalysed by 3-oxoacyl-[acyl-carrier-protein] synthase II: ACH24_01205.
26. 3-Oxohexadecanoyl-[acp] <=> (3R)-3-Hydroxypalmitoyl-[acyl-carrier protein]. (3R)-3-Hydroxypalmitoyl-[acyl-carrier protein] + NADP+ <=> 3-Oxohexadecanoyl-[acp] + NADPH + H+ (R04543, EC 1.1.1.100). Catalysed by 3-oxoacyl-[acyl-carrier protein] reductase: fabG.
27. (3R)-3-Hydroxypalmitoyl-[acyl-carrier protein] <=> trans-Hexadec-2-enoyl-[acp]. (3R)-3-Hydroxypalmitoyl-[acyl-carrier protein] <=> trans-Hexadec-2-enoyl-[acp] + H2O (R04544, EC 4.2.1.59). Catalysed by 3-hydroxyacyl-[acyl-carrier-protein] dehydratase: ACH24_00590.
28. trans-Hexadec-2-enoyl-[acp] <=> Hexadecanoyl-[acp]. Hexadecanoyl-[acp] + NAD+ <=> trans-Hexadec-2-enoyl-[acp] + NADH + H+ (R04969, EC 1.3.1.9). Catalysed by enoyl-[acyl-carrier protein] reductase I: ACH24_04120. Alternatively: Hexadecanoyl-[acp] + NADP+ <=> trans-Hexadec-2-enoyl-[acp] + NADPH + H+ (R04970, EC 1.3.1.10). Catalysed by enoyl-[acyl-carrier protein] reductase I: ACH24_04120.

[Fatty acid biosynthesis, initiation (module M00082, complete in this genome)]
1. Acetyl-CoA <=> Malonyl-CoA. ATP + Acetyl-CoA + HCO3- <=> ADP + Orthophosphate + Malonyl-CoA (R00742, EC 6.4.1.2). Catalysed by acetyl-CoA carboxylase, biotin carboxylase subunit: ACH24_01745; acetyl-CoA carboxylase carboxyl transferase subunit alpha: ACH24_00475; acetyl-CoA carboxylase carboxyl transferase subunit beta: ACH24_05185; acetyl-CoA carboxylase biotin carboxyl carrier protein: ACH24_01740.
2. Malonyl-CoA => Malonyl-[acyl-carrier protein]. Malonyl-CoA + Acyl-carrier protein <=> CoA + Malonyl-[acyl-carrier protein] (R01626, EC 2.3.1.39). Catalysed by [acyl-carrier-protein] S-malonyltransferase: ACH24_01220.
3. From the substrate of step 1: Acetyl-CoA => Acetyl-[acyl-carrier protein]. Reaction R01624. No gene is listed for this step.
4. Acetyl-[acyl-carrier protein] + Malonyl-[acyl-carrier protein] => Acetoacetyl-[acp]. Reaction R04355 (ACH24_01205), as in step 1 of module M00083.
  Alternative to steps 3-4: Acetyl-CoA + Malonyl-[acyl-carrier protein] => Acetoacetyl-[acp]. Acetyl-CoA + Malonyl-[acyl-carrier protein] <=> Acetoacetyl-[acp] + CoA + CO2 (R10707, EC 2.3.1.180). Catalysed by 3-oxoacyl-[acyl-carrier-protein] synthase III: ACH24_01225.

[Further reactions]
  Hexadecanoic acid => Palmitoyl-CoA. ATP + Hexadecanoic acid + CoA <=> AMP + Palmitoyl-CoA + Diphosphate (R01280, EC 6.2.1.3). Catalysed by long-chain-fatty-acid---CoA ligase: ACH24_04335.
  Acyl-[acyl-carrier protein] + Malonyl-[acyl-carrier protein] => 3-Oxoacyl-[acyl-carrier protein]. Acyl-[acyl-carrier protein] + Malonyl-[acyl-carrier protein] <=> 3-Oxoacyl-[acyl-carrier protein] + CO2 + Acyl-carrier protein (R02768, EC 2.3.1.179). Catalysed by 3-oxoacyl-[acyl-carrier-protein] synthase II: ACH24_01205.
  3-Oxoacyl-[acyl-carrier protein] <=> (3R)-3-Hydroxyacyl-[acyl-carrier protein]. (3R)-3-Hydroxyacyl-[acyl-carrier protein] + NADP+ <=> 3-Oxoacyl-[acyl-carrier protein] + NADPH + H+ (R02767, EC 1.1.1.100). Catalysed by 3-oxoacyl-[acyl-carrier protein] reductase: fabG.
  (3R)-3-Hydroxyacyl-[acyl-carrier protein] <=> trans-2,3-Dehydroacyl-[acyl-carrier protein]. (3R)-3-Hydroxyacyl-[acyl-carrier protein] <=> trans-2,3-Dehydroacyl-[acyl-carrier protein] + H2O (R10208, EC 4.2.1.59). Catalysed by 3-hydroxyacyl-[acyl-carrier-protein] dehydratase: ACH24_00590.
  trans-2,3-Dehydroacyl-[acyl-carrier protein] <=> Acyl-[acyl-carrier protein]. Acyl-[acyl-carrier protein] + NAD+ <=> trans-2,3-Dehydroacyl-[acyl-carrier protein] + NADH + H+ (R01403, EC 1.3.1.9). Catalysed by enoyl-[acyl-carrier protein] reductase I: ACH24_04120.
  trans-2,3-Dehydroacyl-[acyl-carrier protein] <=> Acyl-[acyl-carrier protein]. Acyl-[acyl-carrier protein] + NADP+ <=> trans-2,3-Dehydroacyl-[acyl-carrier protein] + NADPH + H+ (R01404, EC 1.3.1.10). Catalysed by enoyl-[acyl-carrier protein] reductase I: ACH24_04120.
  Hexadecanoyl-[acp] + Malonyl-[acyl-carrier protein] => 3-Oxostearoyl-[acp]. Hexadecanoyl-[acp] + Malonyl-[acyl-carrier protein] <=> 3-Oxostearoyl-[acp] + Acyl-carrier protein + CO2 (R07762, EC 2.3.1.179). Catalysed by 3-oxoacyl-[acyl-carrier-protein] synthase II: ACH24_01205.
  3-Oxostearoyl-[acp] <=> (3R)-3-Hydroxyoctadecanoyl-[acyl-carrier protein]. 3-Oxostearoyl-[acp] + NADPH + H+ <=> (3R)-3-Hydroxyoctadecanoyl-[acyl-carrier protein] + NADP+ (R07763, EC 1.1.1.100). Catalysed by 3-oxoacyl-[acyl-carrier protein] reductase: fabG.
  (3R)-3-Hydroxyoctadecanoyl-[acyl-carrier protein] <=> (2E)-Octadecenoyl-[acp]. (3R)-3-Hydroxyoctadecanoyl-[acyl-carrier protein] <=> (2E)-Octadecenoyl-[acp] + H2O (R07764, EC 2.3.1.-, 4.2.1.-). Catalysed by 3-hydroxyacyl-[acyl-carrier-protein] dehydratase: ACH24_00590.
  (2E)-Octadecenoyl-[acp] <=> Octadecanoyl-[acyl-carrier protein]. (2E)-Octadecenoyl-[acp] + NADH + H+ <=> Octadecanoyl-[acyl-carrier protein] + NAD+ (R07765, EC 1.3.1.9). Catalysed by enoyl-[acyl-carrier protein] reductase I: ACH24_04120.
  Long-chain fatty acid => Long-chain acyl-CoA. ATP + Long-chain fatty acid + CoA <=> AMP + Diphosphate + Long-chain acyl-CoA (R00390, EC 6.2.1.3). Catalysed by long-chain-fatty-acid---CoA ligase: ACH24_04335.

[Other genes on the map]
  ACH24_01210: acyl carrier protein [K02078]

[Modules complete in this genome]
  beta-Oxidation, acyl-CoA synthesis (M00086)
  Fatty acid biosynthesis, initiation (M00082)
  Fatty acid biosynthesis, elongation (M00083)
